(R,R)-butane-2,3-diol biosynthesis in Algoriphagus zhangzhouensis

Class: Polyol metabolism. Proteins placed by automatic annotation (unreviewed entries).

Other members. Genes: SAMN04488108_2294 (A0A1M7ZCY7)
